Organism: Physcomitrium patens
Source: MapMan bin assignment (PLAZA 5.0)

Genes assigned to this bin (4):
LOC112273281, LOC112275898, LOC112286009, LOC112287898

MapMan bin: Lipid metabolism > lipid degradation > phospholipase activities > phospholipase D activities > phospholipase D (PLD-alpha)
Identifier: 5.7.2.4.1
Parent bin: Lipid metabolism > lipid degradation > phospholipase activities > phospholipase D activities
